7,8-dihydroneopterin triphosphate biosynthesis in Nitrososphaera viennensis EN76

Class: Cofactor biosynthesis. Proteins placed by automatic annotation (unreviewed entries).

Sub-pathway: 7,8-dihydroneopterin triphosphate from GTP
Step 1 of 1: GTP cyclohydrolase I (EC 3.5.4.16). Genes: folE (NVIE_013640, A0A060HJA2)
  GTP + H2O = 7,8-dihydroneopterin 3'-triphosphate + formate + H(+) [RHEA:17473]
